Organism: Rattus norvegicus (translated from human by orthology)
Modification: phosphorylation

Substrates and sites (the sources may list a subunit or partner of the modifying enzyme):
Aqp2: Ser261 [SIGNOR, Sparser; PMID 32164329]
Btg1: Thr158 [HPRD, KEA; PMID 9820826]
Cdh1: Ser37 [SIGNOR; PMID 23972993]; Thr42 [SIGNOR; PMID 23972993]
Cdk7: Ser156 [SIGNOR; PMID 11113184]; Thr162 [SIGNOR; PMID 11113184]
Cebpb: Thr189 [RLIMS-P, SIGNOR; PMID 17601773, 22369944]
Cep76: Ser83 [PhosphoSite, RLIMS-P, SIGNOR; PMID 27065328]
Esr1: Ser123 [SIGNOR; PMID 10428798]
Idh1: Thr157 [SIGNOR; PMID 34929314]
Orc2: Thr116 [HPRD, PhosphoSite, SIGNOR, phosphoELM; PMID 11931757]
Poll: Thr553 [PhosphoSite, SIGNOR; PMID 18688254]
Rb1: Thr813 [RLIMS-P, SIGNOR; PMID 9139732]
Sp1: Ser60 [SIGNOR; PMID 11598016]
Tp53: Ser313 [SIGNOR; PMID 14640983]
Ubtf: Ser389 [SIGNOR; PMID 11698641]

Enzyme: Ccna2